# Carbapenem biosynthesis - Acidovorax temperans
KEGG pathway atem00332
Organism: Acidovorax temperans (Prokaryotes > Bacteria > Betaproteobacteria > Acidovorax)
The steps and any description are KEGG's general ones. This genome's genes are matched to them by orthology.
Class: Metabolism > Biosynthesis of other secondary metabolites

[Reactions]
L-Glutamate => L-Glutamyl 5-phosphate. ATP + L-Glutamate <=> ADP + L-Glutamyl 5-phosphate (R00239, EC 2.7.2.11). Catalysed by glutamate 5-kinase: proB (PQV96_16435).
L-Glutamyl 5-phosphate => L-Glutamate 5-semialdehyde. L-Glutamate 5-semialdehyde + Orthophosphate + NADP+ <=> L-Glutamyl 5-phosphate + NADPH + H+ (R03313, EC 1.2.1.41). Catalysed by glutamate-5-semialdehyde dehydrogenase: PQV96_01400.
